Pathway: RNA degradation - Sphingomonas xanthus
KEGG pathway sxa03018
Organism: Sphingomonas xanthus (Prokaryotes > Bacteria > Alphaproteobacteria > Sphingomonas)
The steps and any description are KEGG's general ones. This genome's genes are matched to them by orthology.
Class: Genetic Information Processing > Folding, sorting and degradation

Genes:
  FMM02_08725: RNA pyrophosphohydrolase [K08311; EC 3.6.1.-]
  FMM02_02940: Rne/Rng family ribonuclease [K08300; EC 3.1.26.12]
  FMM02_00265: phosphopyruvate hydratase [K01689; EC 4.2.1.11]
  pnp (FMM02_08315): polyribonucleotide nucleotidyltransferase [K00962; EC 2.7.7.8]
  FMM02_06315: DEAD/DEAH box helicase [K11927; EC 5.6.2.7]
  rnr (FMM02_08520): ribonuclease R [K12573; EC 3.1.13.1]
  FMM02_03005: DEAD/DEAH box helicase [K05592; EC 5.6.2.7]
  recQ (FMM02_05725): DNA helicase RecQ [K03654; EC 5.6.2.4]
  rho (FMM02_05970): transcription termination factor Rho [K03628]
  FMM02_10355: ribonuclease J [K12574; EC 3.1.-.-]
  dnaK (FMM02_02530): molecular chaperone DnaK [K04043]
  groL (FMM02_03570): chaperonin GroEL [K04077; EC 5.6.1.7]
  hfq (FMM02_00655): RNA chaperone Hfq [K03666]
  FMM02_10075: RNA degradosome polyphosphate kinase [K00937; EC 2.7.4.1]
  ppk2 (FMM02_02845): polyphosphate kinase 2 [K22468; EC 2.7.4.34]
  FMM02_09745: CCA tRNA nucleotidyltransferase [K00970; EC 2.7.7.19]
